One subsystem of Aliivibrio_finisterrensis_MAG_02__testmultiplegenomes_RAST_fbamodel_SEED_model (TheMEMOLab/SalmonMicrobialGenomeAtlas_SMGA), a genome-scale metabolic model of Aliivibrio finisterrensis: 19 reactions and 18 genes.
The model file names no subsystems; reactions are grouped by the subsystem or pathway that their identifiers have in BiGG, VMH, KEGG or MetaCyc, so a group may be only a fragment of its pathway.

1. ATP:shikimate 3-phosphotransferase, EC 2.7.1.71
   ATP + Shikimate → ADP + H+ + 3-phosphoshikimate  (cytosol_0)
   Genes: Aliivibrio_finisterrensis_MAG_02__testmultiplegenomes.RAST.CDS.5273

2. Phosphoenolpyruvate 3 phosphoshikimate 5 O 1 carboxyvinyl transferase, EC 2.5.1.19
   Phosphoenolpyruvate + 3-phosphoshikimate ⇌ Phosphate + 5-O--1-Carboxyvinyl-3-phosphoshikimate  (cytosol_0)
   Genes: Aliivibrio_finisterrensis_MAG_02__testmultiplegenomes.RAST.CDS.2845 or Aliivibrio_finisterrensis_MAG_02__testmultiplegenomes.RAST.CDS.4427

3. 5 O 1 Carboxyvinyl 3 phosphoshikimate phosphate lyase chorismate forming, EC 4.2.3.5
   5-O--1-Carboxyvinyl-3-phosphoshikimate → Phosphate + Chorismate  (cytosol_0)
   Genes: Aliivibrio_finisterrensis_MAG_02__testmultiplegenomes.RAST.CDS.3249

4. Chorismate pyruvate-lyase (amino-accepting), EC 4.1.3.27
   L-Glutamine + Chorismate → Pyruvate + L-Glutamate + H+ + Anthranilate  (cytosol_0)
   Genes: (Aliivibrio_finisterrensis_MAG_02__testmultiplegenomes.RAST.CDS.5303 or Aliivibrio_finisterrensis_MAG_02__testmultiplegenomes.RAST.CDS.2676) and Aliivibrio_finisterrensis_MAG_02__testmultiplegenomes.RAST.CDS.5304

5. N 5 Phospho D ribosylanthranilate pyrophosphate phosphoribosyl transferase, EC 2.4.2.18
   Anthranilate + PRPP → PPi + H+ + N-5-phosphoribosyl-anthranilate  (cytosol_0)
   Genes: Aliivibrio_finisterrensis_MAG_02__testmultiplegenomes.RAST.CDS.2675

6. N-(5-Phospho-beta-D-ribosyl)anthranilate ketol-isomerase, EC 5.3.1.24
   N-5-phosphoribosyl-anthranilate ⇌ 1-(2-carboxyphenylamino)-1-deoxyribulose 5-phosphate  (cytosol_0)
   Genes: Aliivibrio_finisterrensis_MAG_02__testmultiplegenomes.RAST.CDS.2674

7. 1 2 Carboxyphenylamino 1 deoxy D ribulose 5 phosphate carboxy lyasecyclizing, EC 4.1.1.48
   H+ + 1-(2-carboxyphenylamino)-1-deoxyribulose 5-phosphate → H2O + CO2 + Indoleglycerol phosphate  (cytosol_0)
   Genes: Aliivibrio_finisterrensis_MAG_02__testmultiplegenomes.RAST.CDS.2674

8. 1S 2R 1 C indol 3 ylglycerol 3 phosphate D glyceraldehyde 3 phosphate lyase, EC 4.1.2.8, 4.2.1.20
   Indoleglycerol phosphate ⇌ Glyceraldehyde3-phosphate + indol  (cytosol_0)
   Genes: Aliivibrio_finisterrensis_MAG_02__testmultiplegenomes.RAST.CDS.2673 and Aliivibrio_finisterrensis_MAG_02__testmultiplegenomes.RAST.CDS.2672

9. L serine hydro lyase adding indole L tryptophan forming, EC 4.2.1.122, 4.2.1.20
   L-Serine + indol → H2O + L-Tryptophan  (cytosol_0)
   Genes: Aliivibrio_finisterrensis_MAG_02__testmultiplegenomes.RAST.CDS.2673 and Aliivibrio_finisterrensis_MAG_02__testmultiplegenomes.RAST.CDS.2672

10. Chorismate pyruvatemutase, EC 5.4.99.5
   Chorismate → Prephenate  (cytosol_0)
   Genes: (Aliivibrio_finisterrensis_MAG_02__testmultiplegenomes.RAST.CDS.2852 or Aliivibrio_finisterrensis_MAG_02__testmultiplegenomes.RAST.CDS.2845) or Aliivibrio_finisterrensis_MAG_02__testmultiplegenomes.RAST.CDS.2852

11. Prephenate:NAD+ oxidoreductase(decarboxylating), EC 1.3.1.12
   NAD + Prephenate → NADH + CO2 + p-hydroxyphenylpyruvate  (cytosol_0)
   Genes: Aliivibrio_finisterrensis_MAG_02__testmultiplegenomes.RAST.CDS.2845 or Aliivibrio_finisterrensis_MAG_02__testmultiplegenomes.RAST.CDS.4427

12. Prephenate:NADP+ oxidoreductase(decarboxylating), EC 1.3.1.13
   NADP + Prephenate → NADPH + CO2 + p-hydroxyphenylpyruvate  (cytosol_0)
   Genes: Aliivibrio_finisterrensis_MAG_02__testmultiplegenomes.RAST.CDS.2845

13. prephenate hydro lyase decarboxylating phenylpyruvate forming, EC 4.2.1.51, 4.2.1.91
   H+ + Prephenate → H2O + CO2 + Phenylpyruvate  (cytosol_0)
   Genes: (Aliivibrio_finisterrensis_MAG_02__testmultiplegenomes.RAST.CDS.2845 or Aliivibrio_finisterrensis_MAG_02__testmultiplegenomes.RAST.CDS.2852) or Aliivibrio_finisterrensis_MAG_02__testmultiplegenomes.RAST.CDS.2852

14. chorismate pyruvate lyase amino accepting anthranilate forming, EC 4.1.3.27
   NH3 + Chorismate → H2O + Pyruvate + H+ + Anthranilate  (cytosol_0)
   Genes: (Aliivibrio_finisterrensis_MAG_02__testmultiplegenomes.RAST.CDS.2676 or Aliivibrio_finisterrensis_MAG_02__testmultiplegenomes.RAST.CDS.5303) and Aliivibrio_finisterrensis_MAG_02__testmultiplegenomes.RAST.CDS.5304

15. Shikimate NADP plus 3 oxidoreductase, EC 1.1.1.25, 1.1.1.282
   NADP + Shikimate ⇌ NADPH + H+ + 3-Dehydroshikimate  (cytosol_0)
   Genes: Aliivibrio_finisterrensis_MAG_02__testmultiplegenomes.RAST.CDS.3090

16. Phosphoenolpyruvate D erythrose 4 phosphate C 1 carboxyvinyltransferase phosphate hydrolysing 2 carboxy 2 oxoethyl forming, EC 2.5.1.54, 4.1.2.15
   H2O + Phosphoenolpyruvate + D-Erythrose4-phosphate → Phosphate + DAHP  (cytosol_0)
   Genes: Aliivibrio_finisterrensis_MAG_02__testmultiplegenomes.RAST.CDS.4113 or Aliivibrio_finisterrensis_MAG_02__testmultiplegenomes.RAST.CDS.2844 or Aliivibrio_finisterrensis_MAG_02__testmultiplegenomes.RAST.CDS.5058

17. 2 Dehydro 3 deoxy D arabino heptonate 7 phosphate phosphate lyase cyclyzing, EC 4.2.3.4
   DAHP → Phosphate + 5-Dehydroquinate  (cytosol_0)
   Genes: Aliivibrio_finisterrensis_MAG_02__testmultiplegenomes.RAST.CDS.5274

18. 3-Dehydroquinate hydro-lyase, EC 4.2.1.10
   5-Dehydroquinate → H2O + 3-Dehydroshikimate  (cytosol_0)
   Genes: Aliivibrio_finisterrensis_MAG_02__testmultiplegenomes.RAST.CDS.3186

19. L-arogenate:NAD+ oxidoreductase, EC 1.3.1.43, 1.3.1.79
   NAD + Pretyrosine → NADH + CO2 + L-Tyrosine  (cytosol_0)
   Genes: Aliivibrio_finisterrensis_MAG_02__testmultiplegenomes.RAST.CDS.2845

Subsystem: Phenylalanine, tyrosine and tryptophan biosynthesis